# Nucleotide metabolism > purines > extracellular ATP

Organism: Cucumis sativus L.
Source: MapMan bin assignment (PLAZA 5.0)

Nucleotide metabolism > purines > extracellular ATP > ATP exporter (ANT1) (1):
CsaV3_2G025530

Nucleotide metabolism > purines > extracellular ATP > apyrase (APY) (1):
CsaV3_2G010660

Nucleotide metabolism > purines > extracellular ATP > adenosine proton symporter (ENT3) (2):
CsaV3_1G018370, CsaV3_6G049600

Nucleotide metabolism > purines > extracellular ATP > nucleoside hydrolase (NSH3) (2):
CsaV3_3G014020, CsaV3_1G039350

Nucleotide metabolism > purines > extracellular ATP > adenine uptake transporter (AZG) (2):
- CsaV3_1G000780
- CsaV3_6G002230

Identifier: 6.1.6
Parent bin: Nucleotide metabolism > purines
Child terms with annotated genes: Nucleotide metabolism > purines > extracellular ATP > ATP exporter (ANT1) (1); Nucleotide metabolism > purines > extracellular ATP > apyrase (APY) (1); Nucleotide metabolism > purines > extracellular ATP > adenosine proton symporter (ENT3) (2); Nucleotide metabolism > purines > extracellular ATP > nucleoside hydrolase (NSH3) (2); Nucleotide metabolism > purines > extracellular ATP > adenine uptake transporter (AZG) (2)
